Acylcarnitine 19-Methylicosanoylcarnitine (SMP0123708, PW125164)

Organism: Homo sapiens
Category: Metabolite Pathway / Metabolic

Reactions among these elements
1. Malonyl-CoA => Acetyl-CoA + Carbon dioxide; enzyme: Malonyl-CoA decarboxylase, mitochondrial (MLYCD)
2. Acetyl-CoA + L-Carnitine <=> L-Acetylcarnitine + Coenzyme A; enzyme: Carnitine O-acetyltransferase (CRAT)
3. L-Acetylcarnitine + L-Carnitine => Acetyl-CoA + Coenzyme A; enzyme: Carnitine O-acetyltransferase (CRAT)
4. Acetyl-CoA => Malonyl-CoA; enzyme: Acetyl-CoA carboxylase 1 (ACACA)

Proteins
Carnitine O-palmitoyltransferase 1, liver isoform (CPT1A, P50416); Long-chain fatty acid transport protein 1 (SLC27A1, Q6PCB7); Mitochondrial carnitine/acylcarnitine carrier protein (SLC25A20, O43772); Long-chain-fatty-acid--CoA ligase 1 (ACSL1, P33121); Acetyl-CoA carboxylase 1 (ACACA, Q13085); Malonyl-CoA decarboxylase, mitochondrial (MLYCD, O95822); Carnitine O-palmitoyltransferase 2, mitochondrial (CPT2, P23786); Carnitine O-acetyltransferase (CRAT, P43155); Transporter

Genes in the diagram
SLC22A5

Compounds and other labels in the diagram
Acetyl-CoA; Adenosine monophosphate; Adenosine triphosphate; Biotin; Carbon dioxide; Coenzyme A; Fatty Acids; L-Acetylcarnitine; L-Carnitine; Magnesium; Malonyl-CoA; Manganese; Pyrophosphate

Description
19-Methylicosanoylcarnitine is an acylcarnitine. The general role of acylcarnitines is to transport acyl-groups, organic acids and fatty acids, from the cytoplasm into the mitochondria so that they can be broken down to produce energy. As part of this process, 19-methylicosanoic acid is first transported into the cell via the long-chain fatty acid transport protein 1 (FATP1). Once inside the cell it undergoes a reaction to form an acyl-CoA derivative called 19-methylicosanoyl-CoA. This reaction is facilitated by the long-chain fatty-acid CoA ligase 1 protein, which adds a CoA moiety to appropriate acyl groups. Many acyl-CoA groups will then further react with other zwitterionic compounds such as carnitine (to form acylcarnitines) and amino acids (to form acyl amides). The carnitine needed to form acylcarnitines inside the cell is transported into the cell by the organic cation/carnitine transporter 2. In forming an acylcarnitine derivative, 19-methylicosanoyl-CoA reacts with L-carnitine to form 19-methylicosanoylcarnitine. This reaction is catalyzed by carnitine O-palmitoyltransferase. This enzyme resides in the mitochondrial outer membrane. While this reaction takes place, the 19-methylicosanoylcarnitine is moved into the mitochondrial intermembrane space. Following the reaction, the newly synthesized acylcarnitine is transported into the mitochondrial matrix by a mitochondrial carnitine/acylcarnitine carrier protein found in the mitochondrial inner membrane. Once in the matrix, 19-methylicosanoylcarnitine can react with the carnitine O-palmitoyltransferase 2 enzyme found in the mitochondrial inner membrane to once again form 19-methylicosanoyl-CoA and L-carnitine. 19-Methylicosanoyl-CoA then enters into the mitochondrial beta-oxidation pathway to form aceytl-CoA. Acetyl-CoA can go on to enter the TCA cycle, or it can react with L-carnitine to form L-acetylcarnitine in a reaction catalyzed by Carnitine O-acetyltransferase. This reaction can occur in both directions, and L-acetylcarnitine and CoA can react to form acetyl-CoA and L-carnitine in certain circumstances. Finally, acetyl-CoA in the cytosol can be catalyzed by acetyl-CoA carboxylase 1 to form malonyl-CoA, which inhibits the action of carnitine O-palmitoyltransferase 1, thereby preventing 19-methylicosanoylcarnitine from forming and thereby preventing it from being transported into the mitochondria.

References
PMID 1607358, PMID 8584017, PMID 14702039, PMID 12189492, PMID 7892212